Organism: Modicisalibacter muralis. Proteins placed by automatic annotation (unreviewed entries).

Sub-pathway: acetoacetate from (S)-3-hydroxy-3-methylglutaryl-CoA
Step 1 of 1: hydroxymethylglutaryl-CoA lyase (EC 4.1.3.4). Genes: SAMN05661010_02290 (A0A1G9M451)
  (3S)-3-hydroxy-3-methylglutaryl-CoA = acetoacetate + acetyl-CoA [RHEA:24404]

Pathway: (S)-3-hydroxy-3-methylglutaryl-CoA degradation (metabolic intermediate metabolism) in Modicisalibacter muralis.
